1-deoxy-D-xylulose 5-phosphate biosynthesis in Kytococcus aerolatus

Class: Metabolic intermediate biosynthesis. Proteins placed by automatic annotation (unreviewed entries).

Sub-pathway: 1-deoxy-D-xylulose 5-phosphate from D-glyceraldehyde 3-phosphate and pyruvate
Step 1 of 1: 1-deoxy-D-xylulose-5-phosphate synthase (EC 2.2.1.7). Genes: dxs (SAMN05445756_0293, A0A212T3Z9)
  D-glyceraldehyde 3-phosphate + pyruvate + H(+) = 1-deoxy-D-xylulose 5-phosphate + CO2 [RHEA:12605]
